# DNA damage response > base excision repair (BER) > oxoguanine DNA glycosylase (OGG1)

Organism: Spirodela polyrhiza
Source: MapMan bin assignment (MapMan store resource 545)

Genes assigned to this bin (1):
- spipo9g0044200

Identifier: 14.5.2
Parent bin: DNA damage response > base excision repair (BER)
